Organism: Acinetobacter gerneri DSM 14967 = CIP 107464 = MTCC 9824. Proteins placed by automatic annotation (unreviewed entries).

Sub-pathway: CDP-diacylglycerol from sn-glycerol 3-phosphate
Step 1 of 3: glycerol-3-phosphate 1-O-acyltransferase (EC 2.3.1.15). Genes: plsB (F960_03972, N8Y4F0), F960_02693 (N8Y8K0)
  sn-glycerol 3-phosphate + an acyl-CoA = a 1-acyl-sn-glycero-3-phosphate + CoA [RHEA:15325]
Step 3 of 3: phosphatidate cytidylyltransferase (EC 2.7.7.41). Genes: F960_02899 (N8Y8U1)
  a 1,2-diacyl-sn-glycero-3-phosphate + CTP + H(+) = a CDP-1,2-diacyl-sn-glycerol + diphosphate [RHEA:16229]

Pathway: CDP-diacylglycerol biosynthesis (phospholipid metabolism) in Acinetobacter gerneri DSM 14967 = CIP 107464 = MTCC 9824.
